Plant polysaccharide degradation in Citrobacter amalonaticus FDAARGOS 122
Subsystem of AGORA2 Citrobacter amalonaticus FDAARGOS 122, a genome-scale metabolic model of Citrobacter amalonaticus FDAARGOS 122, version 2.01. It holds 3 reactions and 1 gene.

1. a-galactosidase (melibiose), EC 3.2.1.22
   Water + Melibiose → D-Galactose + D-glucose  (cytosol)
   Genes: Citrobacter_amalonaticus_FDAARGOS_122__.RAST.CDS.1284

2. a-galactosidase (stachyose), EC 3.2.1.22
   Water + Stachyose ⇌ D-Galactose + Raffinose  (cytosol)
   Genes: Citrobacter_amalonaticus_FDAARGOS_122__.RAST.CDS.1284

3. Raffinose galactohydrolase, EC 3.2.1.22
   Water + Raffinose → D-Galactose + Sucrose  (cytosol)
   Genes: Citrobacter_amalonaticus_FDAARGOS_122__.RAST.CDS.1284